MapMan bin: RNA processing > pre-mRNA splicing > U2-type-intron-specific major spliceosome > U2 small nuclear ribonucleoprotein particle (snRNP) > pre-mRNA splicing factor (SPF30)
Species: Selaginella moellendorffii
Database: MapMan bin assignment (PLAZA 5.0)
Identifier: 16.2.1.2.6
Parent bin: RNA processing > pre-mRNA splicing > U2-type-intron-specific major spliceosome > U2 small nuclear ribonucleoprotein particle (snRNP)

Genes assigned to this bin (1):
- SMO117G0163
